AMP biosynthesis via salvage pathway in Equus asinus

Class: Purine metabolism. Proteins placed by automatic annotation (unreviewed entries).

Sub-pathway: AMP from adenosine
Step 1 of 1: adenosine kinase (EC 2.7.1.20). Genes: ENSEASG00005021117.2 (A0A8C4MSV1), ADK (A0A8C4MZ77)
  adenosine + ATP = AMP + ADP + H(+) [RHEA:20824]
